7-cyano-7-deazaguanine biosynthesis in Pedobacter psychrodurus

Class: Purine metabolism. Proteins placed by automatic annotation (unreviewed entries).

Member: 6-carboxytetrahydropterin synthase (EC 4.1.2.50). Genes: EZ456_07225 (A0A4R0PXR3)
  7,8-dihydroneopterin 3'-triphosphate + H2O = 6-carboxy-5,6,7,8-tetrahydropterin + triphosphate + acetaldehyde + 2 H(+) [RHEA:27966]
Member: 7-carboxy-7-deazaguanine synthase (EC 4.3.99.3). Genes: queE (EZ456_17010, A0A4R0PTF6)
  6-carboxy-5,6,7,8-tetrahydropterin + H(+) = 7-carboxy-7-carbaguanine + NH4(+) [RHEA:27974]
